Chromatin organisation > post-translational histone modification > histone deacetylation > HD1 histone deacetylase family > class-I histone deacetylase activities > SNL-HDA19 histone deacetylase complex > associated component SAP30
Carpinus fangiana, MapMan bin assignment (PLAZA 5.0)

Identifier: 12.3.2.1.1.2.4
Parent bin: Chromatin organisation > post-translational histone modification > histone deacetylation > HD1 histone deacetylase family > class-I histone deacetylase activities > SNL-HDA19 histone deacetylase complex

Genes assigned to this bin (5):
Cfa012205 Cfa018440 Cfa010786 Cfa010788 Cfa010784
